Organism: Mus musculus
Source: Rat Genome Database disease ontology annotations
Evidence codes: ISO sequence orthology

Genes annotated directly (1):
- Wnt4 (WNT family member 4): ISO from OMIM; ISO from ClinVar PMID:25741868

Disease: 46,XX Sex Reversal with Dysgenesis of Kidneys, Adrenals, and Lungs
Identifier: DOID:9008540
Synonyms: SERKAL; SERKAL SYNDROME; Sex Reversal, Female, with Dysgenesis of Kidneys, Adrenals, and Lungs
Parent terms: is a 46,XX sex reversal; is a kidney disease; is a lung disease; is a Respiratory System Abnormalities; is a adrenal gland disease
